MapMan bin: RNA biosynthesis > RNA polymerase III-dependent transcription > TFIIIb transcription factor complex
Species: Chlamydomonas reinhardtii
Database: MapMan bin assignment (PLAZA 5.0)
Identifier: 15.4.3
Parent bin: RNA biosynthesis > RNA polymerase III-dependent transcription
Child terms with annotated genes: RNA biosynthesis > RNA polymerase III-dependent transcription > TFIIIb transcription factor complex > component BRF1 (1); RNA biosynthesis > RNA polymerase III-dependent transcription > TFIIIb transcription factor complex > component BDP1 (1)

RNA biosynthesis > RNA polymerase III-dependent transcription > TFIIIb transcription factor complex > component BRF1 (1):
CHLRE_06g256420v5

RNA biosynthesis > RNA polymerase III-dependent transcription > TFIIIb transcription factor complex > component BDP1 (1):
- CHLRE_15g640800v5 (uncharacterized protein)
